Organism: Mus musculus (translated from human by orthology)

Regulation collected from pathway and interaction resources:
Ar (Androgen receptor) regulates transcription of [this gene product] [HTRIdb; PMID 20610535]
Binding partners, no direction known: Rusc1 [HuRI, IntAct; PMID 32296183]; Tle5 [HuRI, InnateDB, IntAct; PMID 25416956, 31515488]

Target: Nudt22
Identifier: Q9DD16
Protein name: Uridine diphosphate glucose pyrophosphatase NUDT22